Organism: Tortispora caseinolytica NRRL Y-17796. Proteins placed by automatic annotation (unreviewed entries).

Other members. Genes: CANCADRAFT_73727 (A0A1E4TIN9)

Pathway: FMN biosynthesis (cofactor biosynthesis) in Tortispora caseinolytica NRRL Y-17796.
